Cryptococcus neoformans var. grubii H99 (sysyboom/iCNG99): genome-scale metabolic model of Cryptococcus neoformans
File iCNG99.mat in the GitHub repository sysyboom/iCNG99.

The model has 3385 reactions, 3379 metabolites and 1021 genes. Metabolites by compartment: cytoplasm 1704, mitochondria 671, extracellular 291, nucleus 283, endoplasmic reticulum 208, peroxisome 199, golgi apparatus 23.

Subsystems (reactions, genes):
- Transport reaction: 726, 139
- Reactions with no subsystem: 223, 172
- exchange reaction: 160, 0
- Purine metabolism: 98, 49
- Fatty acid biosynthesis: 95, 9
- Sphingolipid metabolism: 88, 19
- Fatty acid degradation: 85, 21
- Pyrimidine metabolism: 79, 34
- Metabolism of xenobiotics by cytochrome P450: 79, 14
- Cysteine and methionine metabolism: 66, 42
- Arginine and proline metabolism: 58, 35
- Glycerophospholipid metabolism: 53, 43
- Steroid biosynthesis: 49, 17
- Valine, leucine and isoleucine degradation: 49, 40
- Tryptophan metabolism: 49, 38
- Fatty acid elongation: 48, 13
- Tyrosine metabolism: 47, 25
- One carbon pool by folate: 46, 15
- Glycine, serine and threonine metabolism: 45, 49
- Alanine, aspartate and glutamate metabolism: 45, 35
- Folate biosynthesis: 45, 15
- Inositol phosphate metabolism: 42, 37
- Pyruvate metabolism: 42, 60
- Aminoacyl-tRNA biosynthesis: 39, 33
- Nicotinate and nicotinamide metabolism: 37, 20
- Glutathione metabolism: 35, 33
- Glyoxylate and dicarboxylate metabolism: 33, 37
- Starch and sucrose metabolism: 33, 34
- Amino sugar and nucleotide sugar metabolism: 33, 31
- Glycolysis / Gluconeogenesis: 32, 41
- Retinol metabolism: 31, 12
- Fructose and mannose metabolism: 31, 36
- Phenylpropanoid biosynthesis: 30, 9
- Lysine degradation: 30, 42
- Glycerolipid metabolism: 29, 39
- Carbon fixation pathways in prokaryotes: 29, 31
- Histidine metabolism: 29, 19
- Pentose and glucuronate interconversions: 28, 35
- Arginine biosynthesis: 27, 24
- Butanoate metabolism: 27, 37
- Porphyrin metabolism: 27, 19
- Propanoate metabolism: 27, 26
- Terpenoid backbone biosynthesis: 26, 19
- Vitamin B6 metabolism: 26, 13
- Steroid hormone biosynthesis: 26, 7
- Riboflavin metabolism: 25, 15
- Methane metabolism: 25, 28
- Pentose phosphate pathway: 25, 28
- Drug metabolism - other enzymes: 25, 20
- Citrate cycle (TCA cycle): 24, 27
- Biosynthesis of unsaturated fatty acids: 24, 10
- Pantothenate and CoA biosynthesis: 24, 26
- Cyanoamino acid metabolism: 24, 13
- Phenylalanine, tyrosine and tryptophan biosynthesis: 24, 18
- Sesquiterpenoid and triterpenoid biosynthesis: 23, 3
- beta-Alanine metabolism: 22, 23
- Carbon fixation in photosynthetic organisms: 22, 22
- N-Glycan biosynthesis: 22, 16
- Ascorbate and aldarate metabolism: 22, 26
- Valine, leucine and isoleucine biosynthesis: 21, 12
- Galactose metabolism: 21, 22
- Glucosinolate biosynthesis: 20, 4
- Drug metabolism - cytochrome P450: 18, 11
- Nitrogen metabolism: 17, 13
- Phenylalanine metabolism: 17, 22
- Selenocompound metabolism: 17, 8
- Thiamine metabolism: 17, 10
- Lysine biosynthesis: 16, 17
- Sulfur metabolism: 16, 13
- Various types of N-glycan biosynthesis: 15, 13
- Arachidonic acid metabolism: 14, 11
- alpha-Linolenic acid metabolism: 14, 7
- Degradation of flavonoids: 14, 8
- D-Amino acid metabolism: 14, 10
- Chlorocyclohexane and chlorobenzene degradation: 14, 3
- Biosynthesis of various plant secondary metabolites: 13, 14
- Betalain biosynthesis: 13, 2
- Indole alkaloid biosynthesis: 13, 4
- Biomass formation: 13, 0
- Ether lipid metabolism: 12, 10
- Primary bile acid biosynthesis: 11, 5
- Glycosylphosphatidylinositol (GPI)-anchor biosynthesis: 11, 12
- Isoquinoline alkaloid biosynthesis: 10, 10
- Ubiquinone and other terpenoid-quinone biosynthesis: 10, 12
- O-Antigen nucleotide sugar biosynthesis: 10, 11
- Benzoate degradation: 10, 6
- Phenazine biosynthesis: 9, 2
- Styrene degradation: 9, 5
- Caprolactam degradation: 9, 15
- Aminobenzoate degradation: 9, 8
- Limonene degradation: 8, 6
- Tropane, piperidine and pyridine alkaloid biosynthesis: 8, 10
- Naphthalene degradation: 8, 5
- Lipoic acid metabolism: 8, 3
- Biosynthesis of amino acids: 7, 6
- Streptomycin biosynthesis: 7, 13
- Aflatoxin biosynthesis: 7, 6
- Insect hormone biosynthesis: 7, 9
- Carbapenem biosynthesis: 7, 6
- Biotin metabolism: 6, 4
- Taurine and hypotaurine metabolism: 6, 4
- Linoleic acid metabolism: 6, 2
- 2-Oxocarboxylic acid metabolism: 6, 9
- Metabolic pathways: 5, 6
- oxidative phosphorylation: 5, 0
- Atrazine degradation: 4, 2
- Glycosaminoglycan degradation: 4, 2
- Phosphonate and phosphinate metabolism: 4, 3
- Geraniol degradation: 4, 5
- Glycan biosynthesis and metabolism: 4, 0
- Fatty acid metabolism: 4, 0
- Chloroalkane and chloroalkene degradation: 3, 6
- Monobactam biosynthesis: 3, 4
- C5-Branched dibasic acid metabolism: 3, 4
- Monoterpenoid biosynthesis: 3, 2
- Steroid degradation: 3, 3
- Lipid metabolism: 3, 0
- Biosynthesis of various alkaloids: 2, 2
- Carotenoid biosynthesis: 2, 3
- Novobiocin biosynthesis: 2, 7
- Biosynthesis of cofactors: 2, 1
- Penicillin and cephalosporin biosynthesis: 2, 3
- Teichoic acid biosynthesis: 2, 2
- Other types of O-glycan biosynthesis: 2, 1
- Nucleotide metabolism: 2, 2
- Carbon metabolism: 2, 6
- Fluorobenzoate degradation: 2, 1
- Toluene degradation: 2, 1
- Polycyclic aromatic hydrocarbon degradation: 2, 2
- Amino acid metabolism: 2, 0
- Pinene, camphor and geraniol degradation: 2, 0
- Biosynthesis of various other secondary metabolites: 2, 0
- Biosynthesis of ansamycins: 1, 1
- Glycosphingolipid biosynthesis - globo and isoglobo series: 1, 1
- Glycosphingolipid biosynthesis - ganglio series: 1, 1
- Neomycin, kanamycin and gentamicin biosynthesis: 1, 2
- Caffeine metabolism: 1, 1
- Polyketide sugar unit biosynthesis: 1, 1
- Flavonoid biosynthesis: 1, 1
- Carbohydrate metabolism: 1, 4
- Benzoxazinoid biosynthesis: 1, 1
- Dioxin degradation: 1, 2
- Biosynthesis of nucleotide sugars: 1, 0
- Non enzymatic: 1, 0
- Biosynthesis of type II polyketide products: 1, 0
- Nitrotoluene degradation: 1, 0
- Exchange and demand reactions: 1, 0

Biomass reaction biomass1: 0.145 RNA + 0.419 Proteins + 0.106 Lipids + 59.276 H2O + 0.0276 DNA + 0.024 Cofactors + 0.278 Carbohydrates + 59.276 ATP => 59.276 Orthophosphate + 59.276 H+ + Biomass1 + 59.276 ADP

Biomass reaction biomass2: 0.145 RNA + 0.419 Proteins + 0.106 Lipids + 59.276 H2O + 0.0276 DNA + 0.024 Cofactors + 0.2502 Carbohydrates + 0.0278 Capsule + 59.276 ATP => 59.276 Orthophosphate + 59.276 H+ + Biomass2 + 59.276 ADP